Organism: Homo sapiens
Evidence: text mining, prediction, high-throughput screens or automatic expansion of pathway diagrams; not curated as such by hand

Text-mined or predicted regulation:
- Transcription factors without a cited paper, each regulates transcription of [this gene product]: CEBPA, CTCF, E2F1, E2F4, ESR1, ETS1, FOS, FOXA1, GATA3, HNF4A, RUNX1, STAT1, TFAP2C [PAZAR, DoRothEA confidence D]; EGR1 [JASPAR, PAZAR, DoRothEA confidence C]

Target: MACIR
Identifier: Q96GV9
Protein name: Macrophage immunometabolism regulator